N(7)-methylguanine-tRNA biosynthesis in Alkalibacter saccharofermentans DSM 14828

Class: tRNA modification. Proteins placed by automatic annotation (unreviewed entries).

Member: tRNA (guanine(46)-N(7))-methyltransferase (EC 2.1.1.33). Genes: trmB (SAMN02746064_00297, A0A1M4SKR7)
  guanosine(46) in tRNA + S-adenosyl-L-methionine = N(7)-methylguanosine(46) in tRNA + S-adenosyl-L-homocysteine [RHEA:42708]
